# Starch and sucrose metabolism - Heterocephalus glaber (naked mole-rat)
KEGG pathway hgl00500
Organism: Heterocephalus glaber (naked mole-rat) (Eukaryotes > Animals > Mammals > Rodents)
Genes are placed on KEGG's reference pathway by orthology. The organism may not use every step.
Class: Metabolism > Carbohydrate metabolism

Glycogen biosynthesis, glucose-1P => glycogen/starch (module M00854, complete in this genome)
Step 1: D-Glucose 1-phosphate => UDP-glucose. UTP + D-Glucose 1-phosphate <=> Diphosphate + UDP-glucose (R00289, EC 2.7.7.9). Catalysed by UTP--glucose-1-phosphate uridylyltransferase: Ugp2 (101717993).
Step 2: UDP-glucose => Amylose. UDP-glucose + Amylose <=> UDP + Amylose (R00292, EC 2.4.1.11). Catalysed by glycogen synthase: Gys2 (101699800), Gys1 (101712358); glycogenin: Gyg2 (101709254), Gyg1 (101716513).
Step 3: From the substrate of step 1: D-Glucose 1-phosphate => ADP-glucose. Reaction R00948. No gene is listed for this step.
Step 4: ADP-glucose => Amylose. Reaction R02421. No gene is listed for this step.
Step 5: Amylose <=> Starch (R02110, EC 2.4.1.18). Catalysed by 1,4-alpha-glucan branching enzyme: Gbe1 (101717308).

Glycogen degradation, glycogen => glucose-6P (module M00855, complete in this genome)
Step 1: Starch => D-Glucose 1-phosphate. Starch + Orthophosphate <=> Amylose + D-Glucose 1-phosphate (R02111, EC 2.4.1.1). Catalysed by glycogen phosphorylase: Pygl (101723998), Pygb (101717341), Pygm (101713354); glycogen debranching enzyme: Agl (101717426).
Step 2: D-Glucose 1-phosphate <=> D-Glucose 6-phosphate (R08639, EC 5.4.2.2). Catalysed by phosphoglucomutase: Pgm1 (101711743).

Further reactions
* D-Glucose => D-Glucose 6-phosphate. ATP + D-Glucose <=> ADP + D-Glucose 6-phosphate (R00299, EC 2.7.1.1, 2.7.1.2). Catalysed by hexokinase: Hk2 (101722401), Hk3 (101706410), Hk1 (101709130), Hkdc1 (101708521); glucokinase: Gck (101721664).
* D-Glucose 6-phosphate => D-Glucose. D-Glucose 6-phosphate + H2O <=> D-Glucose + Orthophosphate (R00303, EC 3.1.3.9). Catalysed by glucose-6-phosphatase: G6pc2 (101715644), G6pc1 (101708598), G6pc3 (101723886).
* alpha,alpha-Trehalose => D-Glucose. alpha,alpha-Trehalose + H2O <=> 2 D-Glucose (R00010, EC 3.2.1.28). Catalysed by alpha,alpha-trehalase: Treh (101720126).
* D-Glucose 6-phosphate <=> D-Fructose 6-phosphate (R00771, EC 5.3.1.9). Catalysed by glucose-6-phosphate isomerase: Gpi (101720720).
* D-Glucose 1-phosphate => alpha-D-Glucose 1,6-bisphosphate. 3-Phospho-D-glyceroyl phosphate + D-Glucose 1-phosphate <=> 3-Phospho-D-glycerate + alpha-D-Glucose 1,6-bisphosphate (R01660, EC 2.7.1.106). Catalysed by glucose-1,6-bisphosphate synthase: Pgm2l1 (101710764).
* Cellobiose => D-Glucose. Cellobiose + H2O <=> 2 D-Glucose (R00306, EC 3.2.1.21). Catalysed by beta-glucosidase: Gba3 (101704669).
* Cellodextrin => Cellobiose + D-Glucose. Cellodextrin + (n-2) H2O <=> (n-2) D-Glucose + Cellobiose (R02887, EC 3.2.1.21). Catalysed by beta-glucosidase: Gba3.
* Starch => D-Glucose. Starch + H2O <=> D-Glucose + Starch (R01790, EC 3.2.1.3). Catalysed by maltase-glucoamylase: Mgam (101711183), Mgam2 (101711548).
* Starch <=> Dextrin + Maltose (R02112, EC 3.2.1.1). Catalysed by alpha-amylase: 101725713, Amy2a (101703023).
* Maltose => D-Glucose. Maltose + H2O <=> 2 D-Glucose (R00028, EC 3.2.1.20). Catalysed by maltase-glucoamylase: Mgam, Mgam2; lysosomal alpha-glucosidase: Gaa (101718861); neutral alpha-glucosidase C: Ganc (101707173).
* Dextrin => D-Glucose. Dextrin + H2O <=> D-Glucose + Dextrin (R01791, EC 3.2.1.10, 3.2.1.3). Catalysed by sucrase-isomaltase: Si (101711933); maltase-glucoamylase: Mgam, Mgam2.
* Maltodextrin => Maltose. Maltodextrin + H2O <=> Maltose (R11262, EC 3.2.1.1). Catalysed by alpha-amylase: 101725713, Amy2a.
* UDP-glucose => D-Glucose 1-phosphate. UDP-glucose + H2O <=> UMP + D-Glucose 1-phosphate (R00287, EC 3.6.1.9). Catalysed by ectonucleotide pyrophosphatase/phosphodiesterase family member 1/3: Enpp1 (101706464), Enpp3 (101705137).
* Sucrose => D-Glucose + D-Fructose. Sucrose + H2O <=> D-Fructose + D-Glucose (R00801, EC 3.2.1.10, 3.2.1.20, 3.2.1.48). Catalysed by sucrase-isomaltase: Si; maltase-glucoamylase: Mgam, Mgam2; lysosomal alpha-glucosidase: Gaa; neutral alpha-glucosidase C: Ganc.
* D-Fructose => D-Fructose 6-phosphate. ATP + D-Fructose <=> ADP + D-Fructose 6-phosphate (R00760, EC 2.7.1.1). Catalysed by hexokinase: Hk2, Hk3, Hk1, Hkdc1.
* Isomaltose => D-Glucose. Isomaltose + H2O <=> alpha-D-Glucose + D-Glucose (R01718, EC 3.2.1.10). Catalysed by sucrase-isomaltase: Si.
* beta-D-Glucoside => D-Glucose. beta-D-Glucoside + H2O <=> D-Glucose + ROH (R03527, EC 3.2.1.21). Catalysed by beta-glucosidase: Gba3.

Other genes on the map
* Pgm2 (101712721): phosphoglucomutase 2 [K15779; EC 5.4.2.2, 5.4.2.7]

Compounds on the reference map, across all species
UDP-glucose; D-Glucose; D-Fructose 6-phosphate; Sucrose; D-Glucose 6-phosphate; D-Fructose; D-Glucose 1-phosphate; Cellobiose; Maltose; Isomaltose; Starch; Dextran; GDP-glucose; ADP-glucose; CDP-glucose; beta-D-Glucose 1-phosphate; alpha,alpha'-Trehalose 6-phosphate; Amylose; Dextrin; Cellulose; beta-D-Glucoside; 1,3-beta-D-Glucan; Cyclomaltodextrin; alpha,alpha-Trehalose; alpha-D-Glucose 1,6-bisphosphate; Levanbiose; Cellodextrin; Maltodextrin; Sucrose 6'-phosphate; Maltose 6'-phosphate; (2,1-beta-D-Fructosyl)n; 6-Phospho-beta-D-glucosyl-(1,4)-D-glucose; 3-Ketosucrose; Levan; 1-alpha-D-[(1->4)-alpha-D-Glucosyl](n-1)-alpha-D-glucopyranoside; Sucrose 6-phosphate; alpha-Maltose 1-phosphate

Modules complete in this genome
* Glycogen degradation, glycogen => glucose-6P (M00855)
* Glycogen biosynthesis, glucose-1P => glycogen/starch (M00854)

Related pathways
* Glycolysis / Gluconeogenesis; Amino sugar and nucleotide sugar metabolism
